One subsystem of KBase model GCF_000019485.1, a genome-scale metabolic model of Picosynechococcus sp. PCC 7002: 4 reactions and 4 genes.
The model file names no subsystems; reactions are grouped by the subsystem or pathway that their identifiers have in BiGG, VMH, KEGG or MetaCyc, so a group may be only a fragment of its pathway.

- Glycolate + Ubiquinone-8 ⇌ Glyoxalate + Ubiquinol-8 in the cytosol. Glycolate oxidase, encoded by SYNPCC7002_RS14120 and SYNPCC7002_RS03550 and SYNPCC7002_RS07940.
- Glycolate + Menaquinone 8 → Glyoxalate + Menaquinol 8 in the cytosol. Glycolate oxidase, encoded by SYNPCC7002_RS14120 and SYNPCC7002_RS03550 and SYNPCC7002_RS07940.
- Glycolate + 2-Demethylmenaquinone 8 → Glyoxalate + 2-Demethylmenaquinol 8 in the cytosol. Glycolate oxidase, encoded by SYNPCC7002_RS14120 and SYNPCC7002_RS03550 and SYNPCC7002_RS07940.
- Maltose + Maltohexaose ⇌ D-Glucose + Maltoheptaose in the cytosol. Amylomaltase (maltohexaose) (EC 2.4.1.25), encoded by SYNPCC7002_RS01625.

Subsystem: Alternate Carbon Metabolism